# Starch and sucrose metabolism - Buchananella felis
KEGG pathway bfy00500
Organism: Buchananella felis (Prokaryotes > Bacteria > Actinomycetota > Buchananella)
Genes are placed on KEGG's reference pathway by orthology. The organism may not use every step.
Only part of this genome's gene assignments is listed here.
Class: Metabolism > Carbohydrate metabolism

Reactions
* D-Glucose 1-phosphate => ADP-glucose. ATP + D-Glucose 1-phosphate <=> Diphosphate + ADP-glucose (R00948, EC 2.7.7.27). Catalysed by glucose-1-phosphate adenylyltransferase: glgC (ABYF36_00180).
* Amylose <=> Starch (R02110, EC 2.4.1.18). Catalysed by 1,4-alpha-glucan branching enzyme: glgB (ABYF36_01580).
* Starch => D-Glucose 1-phosphate. Starch + Orthophosphate <=> Amylose + D-Glucose 1-phosphate (R02111, EC 2.4.1.1). Catalysed by 4-alpha-glucanotransferase: malQ (ABYF36_07200).
* D-Glucose 1-phosphate <=> D-Glucose 6-phosphate (R08639, EC 5.4.2.2). Catalysed by phosphoglucomutase: pgm (ABYF36_04850).
* D-Glucose 1-phosphate + ADP-glucose => alpha-Maltose 1-phosphate. ADP-glucose + D-Glucose 1-phosphate <=> ADP + alpha-Maltose 1-phosphate (R11530, EC 2.4.1.342). Catalysed by alpha-maltose-1-phosphate synthase: glgA (ABYF36_00175).
* Maltose => D-Glucose + Amylose. Amylose + n D-Glucose <=> n Maltose (R05196, EC 2.4.1.25). Catalysed by 4-alpha-glucanotransferase: malQ.
